Organism: Planotetraspora kaengkrachanensis. Proteins placed by automatic annotation (unreviewed entries).

Sub-pathway: UMP from uracil
Step 1 of 1: uracil phosphoribosyltransferase (EC 2.4.2.9). Genes: upp (Pka01_42880, A0A8J3V6J8)
  UMP + diphosphate = 5-phospho-alpha-D-ribose 1-diphosphate + uracil [RHEA:13017]

Pathway: UMP biosynthesis via salvage pathway (pyrimidine metabolism) in Planotetraspora kaengkrachanensis.
